MapMan bin: Protein homeostasis > ubiquitin-proteasome system > 26S proteasome > 20S core particle > beta-type components > component beta type-1
Species: Trifolium pratense
Database: MapMan bin assignment (PLAZA 5.0)
Identifier: 19.2.5.1.2.1
Parent bin: Protein homeostasis > ubiquitin-proteasome system > 26S proteasome > 20S core particle > beta-type components

Genes assigned to this bin (1):
- TPR.G12492
